A KEGG organism pathway
Organism: Flavobacterium crocinum (Prokaryotes > Bacteria > Bacteroidota > Flavobacterium)
Projected from a reference pathway through KEGG orthologs, so not all of it need apply to this organism.

## Reactions
- Homogentisate => 4-Maleylacetoacetate. Homogentisate + Oxygen <=> 4-Maleylacetoacetate (R02519, EC 1.13.11.5). Catalysed by homogentisate 1,2-dioxygenase: HYN56_03620.
- 4-Fumarylacetoacetate => Fumarate + Acetoacetate. Acetoacetate + Fumarate <=> 4-Fumarylacetoacetate + H2O (R01364, EC 3.7.1.2). Catalysed by fumarylacetoacetase: fahA (HYN56_14995).

This pathway is Styrene degradation - Flavobacterium crocinum.
KEGG pathway fcr00643
Class: Metabolism > Xenobiotics biodegradation and metabolism
